Organism: Spirodela polyrhiza
Source: MapMan bin assignment (MapMan store resource 545)

Genes assigned to this bin (1):
- spipo9g0005100

MapMan bin: Photosynthesis > photophosphorylation > photosystem II > repair and reassembly cycle > assembly factor (MET1)
Identifier: 1.1.1.4.7
Parent bin: Photosynthesis > photophosphorylation > photosystem II > repair and reassembly cycle
